Dimethylallyl diphosphate biosynthesis in Pipra filicauda

Class: Isoprenoid biosynthesis. Proteins placed by automatic annotation (unreviewed entries).

Sub-pathway: dimethylallyl diphosphate from isopentenyl diphosphate
Step 1 of 1: isopentenyl-diphosphate Delta-isomerase (EC 5.3.3.2). Genes: IDI1 (A0A6J2GMX6)
  isopentenyl diphosphate = dimethylallyl diphosphate [RHEA:23284]
